Organism: Strongyloides ratti. Proteins placed by automatic annotation (unreviewed entries).

Other members. Genes: SRAE_1000281600 (A0A090L4B8), SRAE_2000069500 (A0A090L8E2)

Pathway: protein sumoylation (protein modification) in Strongyloides ratti.
